Virion - Flavivirus and Alphavirus - Coregonus clupeaformis (lake whitefish)
KEGG pathway cclu03264
Organism: Coregonus clupeaformis (lake whitefish) (Eukaryotes > Animals > Fishes > other Teleostei)
The steps and any description are KEGG's general ones. This genome's genes are matched to them by orthology.
Class: Genetic Information Processing > Information processing in viruses

Genes:
  tyro3 (121539541): tyrosine-protein kinase receptor TYRO3 [K05116; EC 2.7.10.1]
  121544687: tyrosine-protein kinase receptor TYRO3-like isoform X1 [K05116; EC 2.7.10.1]
  121538505: matrix remodeling-associated protein 8 [K24402]
  121545654: matrix remodeling-associated protein 8 isoform X1 [K24402]
  121577691: matrix remodeling-associated protein 8-like [K24402]
